EMBL GEMs Parvibaculum lavamentivorans DS 1: Valine, leucine and isoleucine degradation
Organism: Parvibaculum lavamentivorans DS 1
4 reactions and 4 genes.
The model file names no subsystems; reactions are grouped by the subsystem or pathway that their identifiers have in BiGG, VMH, KEGG or MetaCyc, so a group may be only a fragment of its pathway.

reaction | equation | compartment | EC | gene rule | PMID
3-hydroxyacyl-CoA dehydratase (3-hydroxyisobutyryl-CoA) (mitochondria) | H2O + 2-Methylprop-2-enoyl-CoA -> (S)-3-Hydroxyisobutyryl-CoA | cytosol | 4.2.1.17 | - | -
2 Methylprop 2 enoyl CoA  2 Methylbut 2 enoyl CoA | H2O + Trans-2-Methylbut-2-enoyl-CoA <-> (S)-3-Hydroxy-2-methylbutyryl-CoA | cytosol | 4.2.1.17 | WP_012110705.1 or WP_049767787.1 | -
3 hydroxyacyl CoA dehydrogenase  2 Methylacetoacetyl CoA | NAD+ + (S)-3-Hydroxy-2-methylbutyryl-CoA <-> H+ + NADH + 2-Methyl-3-acetoacetyl-CoA | cytosol | 1.1.1.35 | - | -
2-Methylacetyl-CoA thiolase | CoA + 2-Methyl-3-acetoacetyl-CoA -> Acetyl-CoA + Propanoyl-CoA | cytosol | 2.3.1.9 | WP_012110452.1 or WP_012110480.1 | -

Genes: WP_012110705.1, WP_049767787.1, WP_012110452.1, WP_012110480.1